Urea cycle in Paenibacillus senegalimassiliensis CCUG 69869
Subsystem of AGORA2 Paenibacillus senegalimassiliensis CCUG 69869, a genome-scale metabolic model of Paenibacillus senegalimassiliensis CCUG 69869, version 2.01. It holds 5 reactions and 9 genes.
Reactions are grouped by the subsystem they have in other AGORA2 strains.

1. N-acetylglutamate synthase, EC 2.3.1.1
   Acetyl-CoA + L-glutamate → N-acetyl-L-glutamate(2-) + CoA + H+  (cytoplasm)
   Genes: BN3279_RS07190 or BN3279_RS19865 or BN3279_RS06205 or BN3279_RS15620 or BN3279_RS00155
   MetaNetX MNXR30582

2. Acetylornithine deacetylase, reversible, EC 3.5.1.14, 3.5.1.16
   N(2)-acetyl-L-ornithine + H2O ⇌ Acetate + Ornithine  (cytoplasm)
   Genes: BN3279_RS08630 or BN3279_RS05340
   MetaNetX MNXR30607

3. ornithine carbamoyltransferase, EC 2.1.3.3
   Carbamoyl phosphate + Ornithine ⇌ L-citrulline + H+ + phosphate  (cytoplasm)
   Genes: BN3279_RS07175
   MetaNetX MNXR51003

4. N-acetyl-g-glutamyl-phosphate reductase, EC 1.2.1.38
   2-acetamido-5-oxopentanoate + NADP+ + phosphate ⇌ N-acetyl-L-gamma-glutamyl phosphate(3-) + H+ + NADPH  (cytoplasm)
   Genes: BN3279_RS07195
   MetaNetX MNXR571

5. L-Glutamate 5-Semialdehyde Dehydratase (Spontaneous)
   L-Glutamate 5-semialdehyde → 1-Pyrroline-5-carboxylate + H2O + H+  (cytoplasm)
   Rhea 28237; KEGG R03314; MetaNetX MNXR99897

Genes: BN3279_RS07190, BN3279_RS19865, BN3279_RS06205, BN3279_RS15620, BN3279_RS00155, BN3279_RS08630, BN3279_RS05340, BN3279_RS07195, BN3279_RS07175